L-arginine biosynthesis in Sideroxydans lithotrophicus ES-1

Class: Amino-acid biosynthesis. Proteins placed by automatic annotation (unreviewed entries).

Sub-pathway: N(2)-acetyl-L-ornithine from L-glutamate
Step 1 of 4: amino-acid N-acetyltransferase (EC 2.3.1.1). Genes: argA (Slit_2948, D5CQF2)
  L-glutamate + acetyl-CoA = N-acetyl-L-glutamate + CoA + H(+) [RHEA:24292]
Step 1 of 4: amino-acid N-acetyltransferase (EC 2.3.1.1); glutamate N-acetyltransferase (EC 2.3.1.35). Genes: argJ (Slit_2706, D5CP10)
  L-glutamate + acetyl-CoA = N-acetyl-L-glutamate + CoA + H(+) [RHEA:24292]
  N(2)-acetyl-L-ornithine + L-glutamate = N-acetyl-L-glutamate + L-ornithine [RHEA:15349]
Step 2 of 4: acetylglutamate kinase (EC 2.7.2.8). Genes: argB (Slit_0735, D5CNR1)
  N-acetyl-L-glutamate + ATP = N-acetyl-L-glutamyl 5-phosphate + ADP [RHEA:14629]
Step 3 of 4: N-acetyl-gamma-glutamyl-phosphate reductase (EC 1.2.1.38). Genes: argC (Slit_2455, D5CMK8)
  N-acetyl-L-glutamate 5-semialdehyde + phosphate + NADP(+) = N-acetyl-L-glutamyl 5-phosphate + NADPH + H(+) [RHEA:21588]
Step 4 of 4: acetylornithine transaminase (EC 2.6.1.11). Genes: argD (Slit_1024, D5CQM6)
  N(2)-acetyl-L-ornithine + 2-oxoglutarate = N-acetyl-L-glutamate 5-semialdehyde + L-glutamate [RHEA:18049]

Sub-pathway: carbamoyl phosphate from bicarbonate
Step 1 of 1: carbamoyl-phosphate synthase (glutamine-hydrolyzing) (EC 6.3.5.5). Genes: carA (Slit_1056, D5CQQ8)
  hydrogencarbonate + L-glutamine + 2 ATP + H2O = carbamoyl phosphate + L-glutamate + 2 ADP + phosphate + 2 H(+) [RHEA:18633]
  L-glutamine + H2O = L-glutamate + NH4(+) [RHEA:15889]
Step 1 of 1: carbamoyl-phosphate synthase (glutamine-hydrolyzing) (EC 6.3.5.5); carbamoyl-phosphate synthase (ammonia) (EC 6.3.4.16). Genes: carB (Slit_1057, D5CQQ9)
  hydrogencarbonate + L-glutamine + 2 ATP + H2O = carbamoyl phosphate + L-glutamate + 2 ADP + phosphate + 2 H(+) [RHEA:18633]
  hydrogencarbonate + NH4(+) + 2 ATP = carbamoyl phosphate + 2 ADP + phosphate + 2 H(+) [RHEA:18029]

Sub-pathway: L-arginine from L-ornithine and carbamoyl phosphate
Step 1 of 3: ornithine carbamoyltransferase (EC 2.1.3.3). Genes: Slit_1023 (D5CQM5)
  carbamoyl phosphate + L-ornithine = L-citrulline + phosphate + H(+) [RHEA:19513]
Step 2 of 3: argininosuccinate synthase (EC 6.3.4.5). Genes: argG (Slit_1022, D5CQM4)
  L-citrulline + L-aspartate + ATP = 2-(N(omega)-L-arginino)succinate + AMP + diphosphate + H(+) [RHEA:10932]
Step 3 of 3: argininosuccinate lyase (EC 4.3.2.1). Genes: argH (Slit_0258, D5CLB2)
  2-(N(omega)-L-arginino)succinate = fumarate + L-arginine [RHEA:24020]
